A KEGG organism pathway
Organism: Beijerinckiaceae bacterium RH AL1 (Prokaryotes > Bacteria > Alphaproteobacteria > unclassified Beijerinckiaceae)
Genes are placed on KEGG's reference pathway by orthology. The organism may not use every step.

Reaction sequence 1
1. Phosphatidylethanolamine => Phosphatidyl-N-methylethanolamine. S-Adenosyl-L-methionine + Phosphatidylethanolamine <=> S-Adenosyl-L-homocysteine + Phosphatidyl-N-methylethanolamine (R02056, EC 2.1.1.17). Catalysed by phosphatidylethanolamine/phosphatidyl-N-methylethanolamine N-methyltransferase: RHAL1_00157, pmtA (RHAL1_02421).
2. Phosphatidyl-N-methylethanolamine => Phosphatidyl-N-dimethylethanolamine. S-Adenosyl-L-methionine + Phosphatidyl-N-methylethanolamine <=> S-Adenosyl-L-homocysteine + Phosphatidyl-N-dimethylethanolamine (R03424, EC 2.1.1.71). Catalysed by phosphatidylethanolamine/phosphatidyl-N-methylethanolamine N-methyltransferase: RHAL1_00157, pmtA.
3. Phosphatidyl-N-dimethylethanolamine => Phosphatidylcholine. S-Adenosyl-L-methionine + Phosphatidyl-N-dimethylethanolamine <=> S-Adenosyl-L-homocysteine + Phosphatidylcholine (R01320, EC 2.1.1.71). Catalysed by phosphatidylethanolamine/phosphatidyl-N-methylethanolamine N-methyltransferase: RHAL1_00157, pmtA.

Reaction sequence 2
1. Phosphatidate => CDP-diacylglycerol. CTP + Phosphatidate <=> Diphosphate + CDP-diacylglycerol (R01799, EC 2.7.7.41). Catalysed by phosphatidate cytidylyltransferase: cdsA (RHAL1_01358).
2. CDP-diacylglycerol => Phosphatidylserine. CDP-diacylglycerol + L-Serine <=> CMP + Phosphatidylserine (R01800, EC 2.7.8.8). Catalysed by CDP-diacylglycerol---serine O-phosphatidyltransferase: pssA (RHAL1_01518).
3. Phosphatidylserine => Phosphatidylethanolamine. Phosphatidylserine <=> Phosphatidylethanolamine + CO2 (R02055, EC 4.1.1.65). Catalysed by phosphatidylserine decarboxylase: psd (RHAL1_01514).

Further reactions
- 1,2-Diacyl-sn-glycerol => Diacylglycerylhomoserine. 1,2-Diacyl-sn-glycerol + S-Adenosyl-L-methionine <=> Diacylglycerylhomoserine + 5'-Methylthioadenosine (R09072). Catalysed by S-adenosylmethionine-diacylglycerol 3-amino-3-carboxypropyl transferase: RHAL1_02738.
- Diacylglycerylhomoserine => Diacylglyceryl-N,N,N-trimethylhomoserine. Diacylglycerylhomoserine + 3 S-Adenosyl-L-methionine <=> Diacylglyceryl-N,N,N-trimethylhomoserine + 3 S-Adenosyl-L-homocysteine (R09073). Catalysed by S-adenosylmethionine-diacylgycerolhomoserine-N-methlytransferase: RHAL1_02739.
- sn-Glycerol 3-phosphate <=> Glycerone phosphate. sn-Glycerol 3-phosphate + NAD+ <=> Glycerone phosphate + NADH + H+ (R00842, EC 1.1.1.94). Catalysed by glycerol-3-phosphate dehydrogenase (NAD(P)+): gpsA (RHAL1_01047).
- 1-Acyl-sn-glycerol 3-phosphate => Phosphatidate. Phosphatidate + CoA <=> 1-Acyl-sn-glycerol 3-phosphate + Acyl-CoA (R02241, EC 2.3.1.51). Catalysed by 1-acyl-sn-glycerol-3-phosphate acyltransferase: RHAL1_02959.
- sn-Glycerol 3-phosphate <=> Glycerone phosphate. sn-Glycerol 3-phosphate + NADP+ <=> Glycerone phosphate + NADPH + H+ (R00844, EC 1.1.1.94). Catalysed by glycerol-3-phosphate dehydrogenase (NAD(P)+): gpsA.
- sn-Glycerol 3-phosphate <=> Glycerone phosphate. sn-Glycerol 3-phosphate + FAD <=> Glycerone phosphate + FADH2 (R00848, EC 1.1.5.3). Catalysed by glycerol-3-phosphate dehydrogenase: glpD_2 (RHAL1_03263).
- sn-Glycerol 3-phosphate => 1-Acyl-sn-glycerol 3-phosphate. Acyl phosphate + sn-Glycerol 3-phosphate <=> 1-Acyl-sn-glycerol 3-phosphate + Orthophosphate (R12241, EC 2.3.1.275). Catalysed by acyl phosphate:glycerol-3-phosphate acyltransferase: plsY (RHAL1_02023).
- Ethanolamine <=> Acetaldehyde. Ethanolamine <=> Acetaldehyde + Ammonia (R00749, EC 4.3.1.7). Catalysed by ethanolamine ammonia-lyase large subunit: eutB (RHAL1_02745); ethanolamine ammonia-lyase small subunit: eutC (RHAL1_02298).
- 2-Acyl-sn-glycero-3-phosphoethanolamine => Phosphatidylethanolamine. Acyl-[acyl-carrier protein] + 2-Acyl-sn-glycero-3-phosphoethanolamine <=> Acyl-carrier protein + Phosphatidylethanolamine (R04864, EC 2.3.1.40). Catalysed by acyl-[acyl-carrier-protein]-phospholipid O-acyltransferase / long-chain-fatty-acid--[acyl-carrier-protein] ligase: RHAL1_02678.
- CDP-diacylglycerol => Phosphatidate. CDP-diacylglycerol + H2O <=> CMP + Phosphatidate (R01797, EC 3.6.1.26). Catalysed by CDP-diacylglycerol pyrophosphatase: RHAL1_00890.
- CDP-diacylglycerol => Phosphatidylglycerophosphate. CDP-diacylglycerol + sn-Glycerol 3-phosphate <=> CMP + Phosphatidylglycerophosphate (R01801, EC 2.7.8.5). Catalysed by CDP-diacylglycerol---glycerol-3-phosphate 3-phosphatidyltransferase: pgsA (RHAL1_04036).
- Phosphatidylglycerol => Cardiolipin. 2 Phosphatidylglycerol <=> Cardiolipin + Glycerol (R07390, EC 2.7.8.-). Catalysed by cardiolipin synthase A/B: RHAL1_02676.

Other genes on the map
- RHAL1_04189: Lysophospholipase [K01048; EC 3.1.1.5]

This pathway is Glycerophospholipid metabolism - Beijerinckiaceae bacterium RH AL1.
KEGG pathway bbar00564
Class: Metabolism > Lipid metabolism

Modules complete in this genome
- Phosphatidylcholine (PC) biosynthesis, PE => PC (M00091)
- Phosphatidylethanolamine (PE) biosynthesis, PA => PS => PE (M00093)
